Organism: Ophiophagus hannah. Proteins placed by automatic annotation (unreviewed entries).

Sub-pathway: isopentenyl diphosphate from (R)-mevalonate
Step 1 of 3: mevalonate kinase (EC 2.7.1.36). Genes: MVK (L345_02552, V8PC82)
  (R)-mevalonate + ATP = (R)-5-phosphomevalonate + ADP + H(+) [RHEA:17065]

Not placed at a step:
Other members. Genes: Pmvk (L345_13182, V8NGI6)

Pathway: isopentenyl diphosphate biosynthesis via mevalonate pathway (isoprenoid biosynthesis) in Ophiophagus hannah.
